# Butanoate metabolism - Lysinibacillus sp. B2A1
KEGG pathway lyb00650
Organism: Lysinibacillus sp. B2A1 (Prokaryotes > Bacteria > Bacilli > Lysinibacillus)
Projected from a reference pathway through KEGG orthologs, so not all of it need apply to this organism.
Class: Metabolism > Carbohydrate metabolism

## Reactions
* Acetyl-CoA <=> Acetoacetyl-CoA. 2 Acetyl-CoA <=> CoA + Acetoacetyl-CoA (R00238, EC 2.3.1.9). Catalysed by acetyl-CoA C-acetyltransferase: C3943_01975, C3943_03355, C3943_07110.
* (S)-3-Hydroxy-3-methylglutaryl-CoA => Acetoacetate + Acetyl-CoA. (S)-3-Hydroxy-3-methylglutaryl-CoA <=> Acetyl-CoA + Acetoacetate (R01360, EC 4.1.3.4). Catalysed by hydroxymethylglutaryl-CoA lyase: C3943_02870.
* Acetoacetate <=> Acetoacetyl-CoA. Succinyl-CoA + Acetoacetate <=> Succinate + Acetoacetyl-CoA (R00410, EC 2.8.3.5). Catalysed by 3-oxoacid CoA-transferase subunit A: C3943_01965, C3943_02070; 3-oxoacid CoA-transferase subunit B: C3943_02075.
* Acetoacetyl-CoA <=> Acetoacetate. Acetoacetyl-CoA + Acetate <=> Acetoacetate + Acetyl-CoA (R01359, EC 2.8.3.8). Catalysed by acetate CoA/acetoacetate CoA-transferase beta subunit: C3943_01970.
* Succinate <=> Fumarate. Quinone + Succinate <=> Hydroquinone + Fumarate (R02164, EC 1.3.5.1). Catalysed by succinate dehydrogenase flavoprotein subunit: C3943_10660; succinate dehydrogenase iron-sulfur subunit: C3943_10665; succinate dehydrogenase cytochrome b subunit: C3943_10655.
* (R)-Malate <=> Pyruvate. (R)-Malate + NAD+ <=> Pyruvate + CO2 + NADH + H+ (R00215, EC 1.1.1.83). Catalysed by tartrate dehydrogenase/decarboxylase / D-malate dehydrogenase: C3943_05415.
* Pyruvate => (S)-2-Acetolactate. (S)-2-Acetolactate + CO2 <=> 2 Pyruvate (R00226, EC 2.2.1.6). Catalysed by acetolactate synthase I/II/III large subunit: ilvB (C3943_14665); acetolactate synthase I/III small subunit: C3943_14670.
* (R)-Acetoin <=> (R,R)-Butane-2,3-diol. (R,R)-Butane-2,3-diol + NAD+ <=> (R)-Acetoin + NADH + H+ (R02946, EC 1.1.1.4). Catalysed by (R,R)-butanediol dehydrogenase / meso-butanediol dehydrogenase / diacetyl reductase: C3943_12620, C3943_16125.
* Diacetyl => (R)-Acetoin. (R)-Acetoin + NAD+ <=> Diacetyl + NADH + H+ (R02855, EC 1.1.1.303). Catalysed by (R,R)-butanediol dehydrogenase / meso-butanediol dehydrogenase / diacetyl reductase: C3943_12620, C3943_16125.
* Pyruvate => Acetyl-CoA. 2 Reduced ferredoxin + Acetyl-CoA + CO2 + 2 H+ <=> 2 Oxidized ferredoxin + Pyruvate + CoA (R01196, EC 1.2.7.11). Catalysed by 2-oxoglutarate/2-oxoacid ferredoxin oxidoreductase subunit alpha: C3943_06550; 2-oxoglutarate/2-oxoacid ferredoxin oxidoreductase subunit beta: C3943_06555.
* Butanal => Butanoyl-CoA. Butanal + CoA + NAD+ <=> Butanoyl-CoA + NADH + H+ (R01172, EC 1.2.1.10). Catalysed by acetaldehyde dehydrogenase (acetylating): C3943_09530; acetaldehyde dehydrogenase: C3943_22680.
* Butanoyl-CoA => Crotonoyl-CoA. Butanoyl-CoA + FAD <=> FADH2 + Crotonoyl-CoA (R01175, EC 1.3.8.1). Catalysed by butyryl-CoA dehydrogenase: C3943_03370.
* Butanoyl-CoA <=> Butanoic acid. Butanoyl-CoA + Acetate <=> Butanoic acid + Acetyl-CoA (R01179, EC 2.8.3.8). Catalysed by acetate CoA/acetoacetate CoA-transferase beta subunit: C3943_01970.
* Crotonoyl-CoA <=> (S)-3-Hydroxybutanoyl-CoA. (S)-3-Hydroxybutanoyl-CoA <=> Crotonoyl-CoA + H2O (R03026, EC 4.2.1.150, 4.2.1.17). Catalysed by enoyl-CoA hydratase: C3943_00215; short-chain-enoyl-CoA hydratase: C3943_00240, C3943_02875, C3943_02930.
* (S)-3-Hydroxybutanoyl-CoA <=> Acetoacetyl-CoA. (S)-3-Hydroxybutanoyl-CoA + NAD+ <=> Acetoacetyl-CoA + NADH + H+ (R01975, EC 1.1.1.35). Catalysed by 3-hydroxyacyl-CoA dehydrogenase: C3943_21520; 3-hydroxyacyl-CoA dehydrogenase: C3943_21430.
* (S)-3-Hydroxybutanoyl-CoA <=> Acetoacetyl-CoA. (S)-3-Hydroxybutanoyl-CoA + NADP+ <=> Acetoacetyl-CoA + NADPH + H+ (R01976, EC 1.1.1.157). Catalysed by 3-hydroxybutyryl-CoA dehydrogenase: C3943_00230, C3943_01995, C3943_03360, C3943_21520.
* Succinyl-CoA <=> Succinate. Succinyl-CoA + Acetate <=> Acetyl-CoA + Succinate (R10343, EC 2.8.3.18). Catalysed by succinyl-CoA:acetate CoA-transferase: C3943_02550, C3943_09120, C3943_24450.
* meso-2,3-Butanediol <=> (S)-Acetoin. meso-2,3-Butanediol + NAD+ <=> (S)-Acetoin + NADH + H+ (R10504, EC 1.1.1.-). Catalysed by (R,R)-butanediol dehydrogenase / meso-butanediol dehydrogenase / diacetyl reductase: C3943_12620, C3943_16125.

## Compounds on the reference map, across all species
Pyruvate; Acetyl-CoA; L-Glutamate; 2-Oxoglutarate; Succinate; Succinyl-CoA; Fumarate; Methanol; Butanoyl-CoA; Acetoacetate; Acetone; Succinate semialdehyde; Butanoic acid; Acetoacetyl-CoA; 4-Aminobutanoate; (S)-3-Hydroxy-3-methylglutaryl-CoA; (R)-Malate; Diacetyl; (R)-Acetoin; Crotonoyl-CoA; 4-Hydroxybutanoic acid; (R)-3-Hydroxybutanoate; (S)-3-Hydroxybutanoyl-CoA; Maleic acid; Butanal; (S)-Acetoin; Propan-2-ol; Vinylacetyl-CoA; Glutaconyl-1-CoA; Butanoylphosphate; 2-Hydroxyglutarate; (R,R)-Butane-2,3-diol; (S,S)-Butane-2,3-diol; 2-Hydroxyglutaryl-CoA; (R)-3-Hydroxybutanoyl-CoA; (R)-3-((R)-3-Hydroxybutanoyloxy)butanoate; (S)-2-Acetolactate; 1-Butanol; Poly-beta-hydroxybutyrate; 3-Butynoate; 3-Butyn-1-al; 3-Butyn-1-ol; 4-Hydroxybutyryl-CoA; Methyl acetate; meso-2,3-Butanediol; Propane; Butane

## Related pathways
* Glycolysis / Gluconeogenesis; Citrate cycle (TCA cycle); Alanine, aspartate and glutamate metabolism; Arginine and proline metabolism; Pyruvate metabolism; Vitamin B6 metabolism
